One subsystem of AGORA2 Senegalimassilia anaerobia JC110, a genome-scale metabolic model of Senegalimassilia anaerobia JC110, version 2.01: 13 reactions and 15 genes.

1. 5-deoxyadenosine nuclosidase
   5-Deoxyadenosine + H2O => 5-deoxyribose + Adenine  (cytosol)

2. acetylornithine transaminase, EC 2.6.1.11
   N(2)-acetyl-L-ornithine + 2-Oxoglutarate <=> 2-acetamido-5-oxopentanoate + L-glutamate  (cytosol)
   Genes: SFHG_RS09430

3. glutamate 5-kinase, EC 2.7.2.11
   ATP + L-glutamate => ADP + L-Glutamate 5-phosphate  (cytosol)
   Genes: proB [SFHG_RS03515]

4. Glutamate-5-semialdehyde dehydrogenase, reversible, EC 1.2.1.41
   L-Glutamate 5-phosphate + H+ + NADPH <=> L-Glutamate 5-semialdehyde + NADP+ + phosphate  (cytosol)
   Genes: SFHG_RS03520

5. ornithine transacetylase, EC 2.3.1.35
   N(2)-acetyl-L-ornithine + L-glutamate <=> N-acetyl-L-glutamate(2-) + Ornithine  (cytosol)
   Genes: argJ [SFHG_RS09440]

6. acetylglutamate kinase, EC 2.7.2.8
   N-acetyl-L-glutamate(2-) + ATP => N-acetyl-L-gamma-glutamyl phosphate(3-) + ADP  (cytosol)
   Genes: argB [SFHG_RS09435]

7. Agmantine deiminase, EC 3.5.3.12
   agmatinium(2+) + H2O => N-Carbamoylputrescine + Ammonium  (cytosol)
   Genes: SFHG_RS00365 or SFHG_RS08890

8. allophanate hydrolase, EC 3.5.1.54
   Allophanate + H2O + 3 H+ => 2 CO2 + 2 Ammonium  (cytosol)
   Genes: pxpB [SFHG_RS00405] and SFHG_RS00410

9. Arginine deiminase, EC 3.5.3.6
   L-arginine + H2O => L-citrulline + Ammonium  (cytosol)
   Genes: arcA [SFHG_RS00190] or arcA [SFHG_RS03695]

10. L-Erythro-4-Hydroxyglutamate:2-Oxoglutarate Aminotransferase, EC 2.6.1.1
   2-Oxoglutarate + erythro-4-hydroxy-L-glutamate(1-) => 4-hydroxy-2-oxoglutarate(2-) + L-glutamate  (cytosol)
   Genes: SFHG_RS10145 or SFHG_RS00390 or SFHG_RS07870

11. methylthioadenosine nucleosidase, EC 3.2.2.16
   5-Methylthioadenosine + H2O => 5-Methylthio-D-ribose + Adenine  (cytosol)
   Genes: SFHG_RS02505 and SFHG_RS02505

12. L-ProlineNADP+ 5-oxidoreductase, EC 1.5.1.2
   NADP+ + L-proline <=> 1-Pyrroline-5-carboxylate + 2 H+ + NADPH  (cytosol)
   Genes: proC [SFHG_RS07025]

13. L-ProlineNAD+ 5-Oxidoreductase, EC 1.5.1.2, 1.5.99.8
   NAD+ + L-proline => 1-Pyrroline-5-carboxylate + 2 H+ + NADH  (cytosol)
   Genes: proC [SFHG_RS07025]

Subsystem: Arginine and proline metabolism